Organism: Selaginella moellendorffii

Inferred computationally, by protein orthology, from the curated rice pathway; names of forms and residue numbers follow that pathway's proteins.

Steps (the source gives no order; links and order are inferred where one step's product is used by another):

Step 1: Formation of Hd3a:14-3-3protein heterotetramer
Equation: 2 Homologues of 14-3-3 (LOC_Os03g50290) + 2 Homologues of Hd3a -> Hd3a:GF14C heterotetramer
Takes place in: cytosol
Where:
  Homologues of 14-3-3 (LOC_Os03g50290) = any of LOC9643108, LOC9654594
  Homologues of Hd3a = any of PEBP3-1, PEBP1-1
  Hd3a:GF14C heterotetramer = complex of 2 Homologues of 14-3-3 (LOC_Os03g50290), 2 Homologues of Hd3a
Next: step 2

Step 2: Translocation of Hd3a:14-3-3 protein heterotetramer
Equation: Hd3a:GF14C heterotetramer -> Hd3a:GF14C heterotetramer
Takes place in: cytosol

Members (4): LOC9643108, LOC9654594, PEBP1-1, PEBP3-1

Pathway: Flower development
Plant Reactome R-SMO-9609102; GO: flower development (GO:0009908)

Parent pathway: Reproductive structure development